Organism: Jannaschia CCS1, genome GCF_000013565.1 (Alphaproteobacteria); 11 of 18 orthologous groups of one pathway present.

- Glk, Glucokinase (COG0837; EC 2.7.1.2): JANN_RS09855 (WP_011455065.1, 315 aa)
- Pgi, Glucose-6-phosphate isomerase (COG0166; EC 5.3.1.9): JANN_RS09995 (WP_011455093.1, 537 aa)
- RbsK, 6-phosphofructokinase, ribokinase family (COG0524; EC 2.7.1.11): JANN_RS07195 (WP_011454543.1, 326 aa), JANN_RS08465 (WP_011454793.1, 331 aa), JANN_RS09895 (WP_011455073.1, 318 aa), JANN_RS10680 (WP_011455230.1, 282 aa), JANN_RS10740 (WP_011455242.1, 307 aa), JANN_RS11675 (WP_011455428.1, 296 aa), JANN_RS13060 (WP_011455695.1, 299 aa), JANN_RS13560 (WP_011455795.1, 309 aa), JANN_RS15660 (WP_011456211.1, 309 aa)
- Fba, Fructose bisphosphate aldolase, class II (COG0191; EC 4.1.2.13): JANN_RS07185 (WP_011454541.1, 279 aa)
- Fba1, Fructose bisphosphate aldolase, class I (COG3588; EC 4.1.2.13): JANN_RS08575 (WP_011454815.1, 296 aa)
- TpiA, Triosephosphate isomerase (COG0149; EC 5.3.1.1): JANN_RS08780 (WP_011454855.1, 248 aa)
- GapA, Glyceraldehyde-3-phosphate dehydrogenase (COG0057; EC 1.2.1.12): JANN_RS08585 (WP_011454817.1, 333 aa), JANN_RS08605 (WP_011454820.1, 334 aa), JANN_RS19390 (WP_011456942.1, 337 aa)
- Pgk, 3-phosphoglycerate kinase (COG0126; EC 2.7.2.3): JANN_RS08580 (WP_011454816.1, 396 aa)
- GpmI, Phosphoglycerate mutase, BPG-independent (COG0696; EC 5.4.2.12): JANN_RS01935 (WP_011453505.1, 504 aa)
- Eno, Enolase (COG0148; EC 4.2.1.11): JANN_RS09115 (WP_011454919.1, 425 aa)
- PykF, Pyruvate kinase (COG0469; EC 2.7.1.40): JANN_RS02280 (WP_011453573.1, 482 aa)
Not found in this genome: Hxk (COG5026), OxdD (COG2140), PfkA (COG0205), Pfk2 (COG4809), FbaB (COG1830), GpmA (COG0588), ApgM (COG3635)

Pathway or system: Glycolysis.
